UMP biosynthesis via de novo pathway in Pseudomonas xionganensis

Class: Pyrimidine metabolism. Proteins placed by automatic annotation (unreviewed entries).

Sub-pathway: (S)-dihydroorotate from bicarbonate
Step 1 of 3: carbamoyl-phosphate synthase (glutamine-hydrolyzing) (EC 6.3.5.5); glutaminase (EC 3.5.1.2). Genes: carA (GJV18_15265, A0A6I4KVC7)
  hydrogencarbonate + L-glutamine + 2 ATP + H2O = carbamoyl phosphate + L-glutamate + 2 ADP + phosphate + 2 H(+) [RHEA:18633]
  L-glutamine + H2O = L-glutamate + NH4(+) [RHEA:15889]
Step 1 of 3: carbamoyl-phosphate synthase (glutamine-hydrolyzing) (EC 6.3.5.5); carbamoyl-phosphate synthase (ammonia) (EC 6.3.4.16). Genes: carB (GJV18_15260, A0A6I4KY09)
  hydrogencarbonate + L-glutamine + 2 ATP + H2O = carbamoyl phosphate + L-glutamate + 2 ADP + phosphate + 2 H(+) [RHEA:18633]
  hydrogencarbonate + NH4(+) + 2 ATP = carbamoyl phosphate + 2 ADP + phosphate + 2 H(+) [RHEA:18029]
Step 2 of 3: aspartate carbamoyltransferase (EC 2.1.3.2). Genes: pyrB (GJV18_03325, A0A6I4KRQ8)
  carbamoyl phosphate + L-aspartate = N-carbamoyl-L-aspartate + phosphate + H(+) [RHEA:20013]
Step 3 of 3: dihydroorotase (EC 3.5.2.3). Genes: pyrC (GJV18_12635, A0A6I4KU33)
  (S)-dihydroorotate + H2O = N-carbamoyl-L-aspartate + H(+) [RHEA:24296]

Sub-pathway: orotate from (S)-dihydroorotate (quinone route)
Step 1 of 1: dihydroorotate dehydrogenase (quinone) (EC 1.3.5.2). Genes: pyrD (GJV18_10240, A0A6I4KUB7)
  (S)-dihydroorotate + a quinone = orotate + a quinol [RHEA:30187]

Sub-pathway: UMP from orotate
Step 1 of 2: orotate phosphoribosyltransferase (EC 2.4.2.10). Genes: pyrE (GJV18_01050, A0A6I4KML1)
  orotidine 5'-phosphate + diphosphate = orotate + 5-phospho-alpha-D-ribose 1-diphosphate [RHEA:10380]
Step 2 of 2: orotidine-5'-phosphate decarboxylase (EC 4.1.1.23). Genes: pyrF (GJV18_10890, A0A6I4KZ76)
  orotidine 5'-phosphate + H(+) = UMP + CO2 [RHEA:11596]
